Pathway: Styrene degradation - Sulfitobacter faviae
KEGG pathway sfav00643
Organism: Sulfitobacter faviae (Prokaryotes > Bacteria > Alphaproteobacteria > Sulfitobacter)
The steps and any description are KEGG's general ones. This genome's genes are matched to them by orthology.
Class: Metabolism > Xenobiotics biodegradation and metabolism

Reactions:
- Homogentisate => 4-Maleylacetoacetate. Homogentisate + Oxygen <=> 4-Maleylacetoacetate (R02519, EC 1.13.11.5). Catalysed by homogentisate 1,2-dioxygenase: hmgA (PL335_14300).
- 4-Fumarylacetoacetate => Fumarate + Acetoacetate. Acetoacetate + Fumarate <=> 4-Fumarylacetoacetate + H2O (R01364, EC 3.7.1.2). Catalysed by fumarylacetoacetase: fahA (PL335_14305).
- Acrylonitrile => Acrylamide. Acrylamide <=> Acrylonitrile + H2O (R05379, EC 4.2.1.84). Catalysed by nitrile hydratase subunit alpha: nthA (PL335_04740); nitrile hydratase subunit beta: nthB (PL335_04745).
- Acrylamide => Acrylic acid. Acrylic acid + Ammonia <=> Acrylamide + H2O (R05551, EC 3.5.1.4). Catalysed by amidase: PL335_06055, PL335_13455.
- Phenylacetonitrile => 2-Phenylacetamide. Phenylacetonitrile + H2O <=> 2-Phenylacetamide (R07854, EC 4.2.1.84). Catalysed by nitrile hydratase subunit alpha: nthA; nitrile hydratase subunit beta: nthB.
- 2-Phenylacetamide => Phenylacetic acid. 2-Phenylacetamide + H2O <=> Phenylacetic acid + Ammonia (R02540, EC 3.5.1.4). Catalysed by amidase: PL335_06055, PL335_13455.
